Organism: Homo sapiens

Predicted complexes listed under this subunit:
1. [this subunit], C6orf141 [hu.MAP2]
2. [this subunit], C6orf141, KIAA0586 [hu.MAP2]

Subunit: MORC3